Sulfur relay system - Streptomyces griseochromogenes
KEGG pathway sgs04122
Organism: Streptomyces griseochromogenes (Prokaryotes > Bacteria > Actinomycetota > Streptomyces)
The steps and any description are KEGG's general ones. This genome's genes are matched to them by orthology.
Class: Genetic Information Processing > Folding, sorting and degradation

Ubiquitin and ubiquitin-like proteins (Ubls) are signalling messengers that control many cellular functions, such as cell proliferation, apoptosis, and DNA repair. It is suggested that Ub-protein modification evolved from prokaryotic sulfurtransfer systems. Molybdenum cofactor (Moco) and thiamin are sulfur-containing cofactors whose biosynthesis includes a key sulfur transfer step that uses unique sulfur carrier proteins, MoaD and ThiS. Ubiquitin, MoaD, and ThiS are all structurally related proteins whose C-termini are activated through adenylation by homologous E1-like enzymes. s2T biosynthesis may share similar chemistry with Moco and thiamin synthesis. In Saccharomyces cerevisiae, Urm1 and Uba4 function as part of a ubl protein conjugation system, though they have sequence homology to bacterial sulfur-transfer enzymes and the ability to function in sulfur transfer.

Interactions and regulation (reference wiring, genes placed by orthology)
- AVL59_08450 [iscS]/AVL59_37790 [iscS] activates AVL59_45460 [TST]/AVL59_10450 [TST].
- AVL59_44930 [moaD]/AVL59_45480 [moaD]/AVL59_42295 [moaD] binds AVL59_06630 [moeZR].
- AVL59_44930 [moaD]/AVL59_45480 [moaD]/AVL59_42295 [moaD] activates AVL59_06745 [MOCS2B].
- AVL59_08450 [iscS]/AVL59_37790 [iscS] activates AVL59_06630 [moeZR].

Genes
- AVL59_08450: cysteine desulfurase [K04487; EC 2.8.1.7]
- AVL59_37790: cysteine desulfurase [K04487; EC 2.8.1.7]
- AVL59_45460: thiosulfate sulfurtransferase [K01011; EC 2.8.1.1, 2.8.1.2]
- AVL59_10450: 3-mercaptopyruvate sulfurtransferase [K01011; EC 2.8.1.1, 2.8.1.2]
- AVL59_08460: tRNA 2-thiouridine(34) synthase MnmA [K00566; EC 2.8.1.13]
- AVL59_06745: molybdopterin biosynthesis protein MoeE [K03635; EC 2.8.1.12]
- AVL59_35880: cyclic pyranopterin phosphate synthase [K03639; EC 4.1.99.22]
- AVL59_44930: molybdopterin synthase sulfur carrier subunit [K03636]
- AVL59_45480: molybdopterin synthase sulfur carrier subunit [K03636]
- AVL59_42295: molybdopterin synthase sulfur carrier subunit [K03636]
- AVL59_06630: adenylyltransferase/sulfurtransferase MoeZ [K21147; EC 2.7.7.80, 2.7.7.-, 2.8.1.11, 2.8.1.-]
- AVL59_43765: molybdenum cofactor biosynthesis protein C [K03637; EC 4.6.1.17]
- AVL59_37555: thiamine biosynthesis protein ThiS [K03154]
- cysM (AVL59_42290): cysteine synthase B [K21148; EC 2.5.1.113]
- AVL59_42300: peptidase [K21140; EC 3.13.1.6]
